# Photosynthesis > photophosphorylation > photosystem II > repair and reassembly cycle > protease (FtsH1/5)

Organism: Populus trichocarpa
Source: MapMan bin assignment (PLAZA 5.0)

Genes assigned to this bin (2):
- LOC7494681 (ATP-dependent zinc metalloprotease FTSH, chloroplastic)
- LOC7496874 (ATP-dependent zinc metalloprotease FTSH, chloroplastic)

Identifier: 1.1.1.4.1
Parent bin: Photosynthesis > photophosphorylation > photosystem II > repair and reassembly cycle
